# Fatty acid biosynthesis - Oenococcus sp. UCMA 16435
KEGG pathway oen00061
Organism: Oenococcus sp. UCMA 16435 (Prokaryotes > Bacteria > Bacilli > Oenococcus)
Genes are placed on KEGG's reference pathway by orthology. The organism may not use every step.
Class: Metabolism > Lipid metabolism

Fatty acid biosynthesis, elongation (module M00083, complete in this genome):
1) Acetyl-[acyl-carrier protein] + Malonyl-[acyl-carrier protein] => Acetoacetyl-[acp]. Acetyl-[acyl-carrier protein] + Malonyl-[acyl-carrier protein] <=> Acetoacetyl-[acp] + CO2 + Acyl-carrier protein (R04355, EC 2.3.1.179). Catalysed by 3-oxoacyl-[acyl-carrier-protein] synthase II: fabF (DSM07_03870).
2) Acetoacetyl-[acp] <=> (3R)-3-Hydroxybutanoyl-[acyl-carrier protein]. (3R)-3-Hydroxybutanoyl-[acyl-carrier protein] + NADP+ <=> Acetoacetyl-[acp] + NADPH + H+ (R04533, EC 1.1.1.100). Catalysed by 3-oxoacyl-[acyl-carrier protein] reductase: DSM07_03875, DSM07_04955.
3) (3R)-3-Hydroxybutanoyl-[acyl-carrier protein] <=> But-2-enoyl-[acyl-carrier protein]. (3R)-3-Hydroxybutanoyl-[acyl-carrier protein] <=> But-2-enoyl-[acyl-carrier protein] + H2O (R04428, EC 4.2.1.59). Catalysed by 3-hydroxyacyl-[acyl-carrier-protein] dehydratase: fabZ (DSM07_03860), DSM07_03905.
4) But-2-enoyl-[acyl-carrier protein] <=> Butyryl-[acp]. Butyryl-[acp] + NAD+ <=> But-2-enoyl-[acyl-carrier protein] + NADH + H+ (R04429, EC 1.3.1.9). Catalysed by enoyl-[acyl-carrier protein] reductase / trans-2-enoyl-CoA reductase (NAD+): DSM07_08225; enoyl-[acyl-carrier protein] reductase II: DSM07_03885.
5) Butyryl-[acp] + Malonyl-[acyl-carrier protein] => 3-Oxohexanoyl-[acp]. Butyryl-[acp] + Malonyl-[acyl-carrier protein] <=> 3-Oxohexanoyl-[acp] + CO2 + Acyl-carrier protein (R04952, EC 2.3.1.179). Catalysed by 3-oxoacyl-[acyl-carrier-protein] synthase II: fabF.
6) 3-Oxohexanoyl-[acp] <=> (3R)-3-Hydroxyhexanoyl-[acyl-carrier protein]. (3R)-3-Hydroxyhexanoyl-[acyl-carrier protein] + NADP+ <=> 3-Oxohexanoyl-[acp] + NADPH + H+ (R04953, EC 1.1.1.100). Catalysed by 3-oxoacyl-[acyl-carrier protein] reductase: DSM07_03875, DSM07_04955.
7) (3R)-3-Hydroxyhexanoyl-[acyl-carrier protein] <=> trans-Hex-2-enoyl-[acp]. (3R)-3-Hydroxyhexanoyl-[acyl-carrier protein] <=> trans-Hex-2-enoyl-[acp] + H2O (R04954, EC 4.2.1.59). Catalysed by 3-hydroxyacyl-[acyl-carrier-protein] dehydratase: fabZ, DSM07_03905.
8) trans-Hex-2-enoyl-[acp] <=> Hexanoyl-[acp]. Hexanoyl-[acp] + NAD+ <=> trans-Hex-2-enoyl-[acp] + NADH + H+ (R04955, EC 1.3.1.9). Catalysed by enoyl-[acyl-carrier protein] reductase / trans-2-enoyl-CoA reductase (NAD+): DSM07_08225; enoyl-[acyl-carrier protein] reductase II: DSM07_03885.
9) Hexanoyl-[acp] + Malonyl-[acyl-carrier protein] => 3-Oxooctanoyl-[acp]. Hexanoyl-[acp] + Malonyl-[acyl-carrier protein] <=> 3-Oxooctanoyl-[acp] + CO2 + Acyl-carrier protein (R04957, EC 2.3.1.179). Catalysed by 3-oxoacyl-[acyl-carrier-protein] synthase II: fabF.
10) 3-Oxooctanoyl-[acp] <=> (3R)-3-Hydroxyoctanoyl-[acyl-carrier protein]. (3R)-3-Hydroxyoctanoyl-[acyl-carrier protein] + NADP+ <=> 3-Oxooctanoyl-[acp] + NADPH + H+ (R04536, EC 1.1.1.100). Catalysed by 3-oxoacyl-[acyl-carrier protein] reductase: DSM07_03875, DSM07_04955.
11) (3R)-3-Hydroxyoctanoyl-[acyl-carrier protein] <=> trans-Oct-2-enoyl-[acp]. (3R)-3-Hydroxyoctanoyl-[acyl-carrier protein] <=> trans-Oct-2-enoyl-[acp] + H2O (R04537, EC 4.2.1.59). Catalysed by 3-hydroxyacyl-[acyl-carrier-protein] dehydratase: fabZ, DSM07_03905.
12) trans-Oct-2-enoyl-[acp] <=> Octanoyl-[acp]. Octanoyl-[acp] + NAD+ <=> trans-Oct-2-enoyl-[acp] + NADH + H+ (R04958, EC 1.3.1.9). Catalysed by enoyl-[acyl-carrier protein] reductase / trans-2-enoyl-CoA reductase (NAD+): DSM07_08225; enoyl-[acyl-carrier protein] reductase II: DSM07_03885.
13) Octanoyl-[acp] + Malonyl-[acyl-carrier protein] => 3-Oxodecanoyl-[acp]. Octanoyl-[acp] + Malonyl-[acyl-carrier protein] <=> 3-Oxodecanoyl-[acp] + CO2 + Acyl-carrier protein (R04960, EC 2.3.1.179). Catalysed by 3-oxoacyl-[acyl-carrier-protein] synthase II: fabF.
14) 3-Oxodecanoyl-[acp] <=> (3R)-3-Hydroxydecanoyl-[acyl-carrier protein]. (3R)-3-Hydroxydecanoyl-[acyl-carrier protein] + NADP+ <=> 3-Oxodecanoyl-[acp] + NADPH (R04534, EC 1.1.1.100). Catalysed by 3-oxoacyl-[acyl-carrier protein] reductase: DSM07_03875, DSM07_04955.
15) (3R)-3-Hydroxydecanoyl-[acyl-carrier protein] <=> trans-Dec-2-enoyl-[acp]. (3R)-3-Hydroxydecanoyl-[acyl-carrier protein] <=> trans-Dec-2-enoyl-[acp] + H2O (R04535, EC 4.2.1.59). Catalysed by 3-hydroxyacyl-[acyl-carrier-protein] dehydratase: fabZ, DSM07_03905.
16) trans-Dec-2-enoyl-[acp] <=> Decanoyl-[acp]. Decanoyl-[acp] + NAD+ <=> trans-Dec-2-enoyl-[acp] + NADH + H+ (R04961, EC 1.3.1.9). Catalysed by enoyl-[acyl-carrier protein] reductase / trans-2-enoyl-CoA reductase (NAD+): DSM07_08225; enoyl-[acyl-carrier protein] reductase II: DSM07_03885.
17) Decanoyl-[acp] + Malonyl-[acyl-carrier protein] => 3-Oxododecanoyl-[acp]. Decanoyl-[acp] + Malonyl-[acyl-carrier protein] <=> 3-Oxododecanoyl-[acp] + CO2 + Acyl-carrier protein (R04963, EC 2.3.1.179). Catalysed by 3-oxoacyl-[acyl-carrier-protein] synthase II: fabF.
18) 3-Oxododecanoyl-[acp] <=> (3R)-3-Hydroxydodecanoyl-[acyl-carrier protein]. (3R)-3-Hydroxydodecanoyl-[acyl-carrier protein] + NADP+ <=> 3-Oxododecanoyl-[acp] + NADPH + H+ (R04964, EC 1.1.1.100). Catalysed by 3-oxoacyl-[acyl-carrier protein] reductase: DSM07_03875, DSM07_04955.
19) (3R)-3-Hydroxydodecanoyl-[acyl-carrier protein] <=> trans-Dodec-2-enoyl-[acp]. (3R)-3-Hydroxydodecanoyl-[acyl-carrier protein] <=> trans-Dodec-2-enoyl-[acp] + H2O (R04965, EC 4.2.1.59). Catalysed by 3-hydroxyacyl-[acyl-carrier-protein] dehydratase: fabZ, DSM07_03905.
20) trans-Dodec-2-enoyl-[acp] <=> Dodecanoyl-[acyl-carrier protein]. Dodecanoyl-[acyl-carrier protein] + NAD+ <=> trans-Dodec-2-enoyl-[acp] + NADH + H+ (R04724, EC 1.3.1.9). Catalysed by enoyl-[acyl-carrier protein] reductase / trans-2-enoyl-CoA reductase (NAD+): DSM07_08225; enoyl-[acyl-carrier protein] reductase II: DSM07_03885.
21) Dodecanoyl-[acyl-carrier protein] + Malonyl-[acyl-carrier protein] => 3-Oxotetradecanoyl-[acp]. Dodecanoyl-[acyl-carrier protein] + Malonyl-[acyl-carrier protein] <=> 3-Oxotetradecanoyl-[acp] + CO2 + Acyl-carrier protein (R04726, EC 2.3.1.179). Catalysed by 3-oxoacyl-[acyl-carrier-protein] synthase II: fabF.
22) 3-Oxotetradecanoyl-[acp] <=> (3R)-3-Hydroxytetradecanoyl-[acyl-carrier protein]. (3R)-3-Hydroxytetradecanoyl-[acyl-carrier protein] + NADP+ <=> 3-Oxotetradecanoyl-[acp] + NADPH + H+ (R04566, EC 1.1.1.100). Catalysed by 3-oxoacyl-[acyl-carrier protein] reductase: DSM07_03875, DSM07_04955.
23) (3R)-3-Hydroxytetradecanoyl-[acyl-carrier protein] <=> trans-Tetradec-2-enoyl-[acp]. (3R)-3-Hydroxytetradecanoyl-[acyl-carrier protein] <=> trans-Tetradec-2-enoyl-[acp] + H2O (R04568, EC 4.2.1.59). Catalysed by 3-hydroxyacyl-[acyl-carrier-protein] dehydratase: fabZ, DSM07_03905.
24) trans-Tetradec-2-enoyl-[acp] <=> Tetradecanoyl-[acp]. Tetradecanoyl-[acp] + NAD+ <=> trans-Tetradec-2-enoyl-[acp] + NADH + H+ (R04966, EC 1.3.1.9). Catalysed by enoyl-[acyl-carrier protein] reductase / trans-2-enoyl-CoA reductase (NAD+): DSM07_08225; enoyl-[acyl-carrier protein] reductase II: DSM07_03885.
25) Tetradecanoyl-[acp] + Malonyl-[acyl-carrier protein] => 3-Oxohexadecanoyl-[acp]. Tetradecanoyl-[acp] + Malonyl-[acyl-carrier protein] <=> 3-Oxohexadecanoyl-[acp] + CO2 + Acyl-carrier protein (R04968, EC 2.3.1.179). Catalysed by 3-oxoacyl-[acyl-carrier-protein] synthase II: fabF.
26) 3-Oxohexadecanoyl-[acp] <=> (3R)-3-Hydroxypalmitoyl-[acyl-carrier protein]. (3R)-3-Hydroxypalmitoyl-[acyl-carrier protein] + NADP+ <=> 3-Oxohexadecanoyl-[acp] + NADPH + H+ (R04543, EC 1.1.1.100). Catalysed by 3-oxoacyl-[acyl-carrier protein] reductase: DSM07_03875, DSM07_04955.
27) (3R)-3-Hydroxypalmitoyl-[acyl-carrier protein] <=> trans-Hexadec-2-enoyl-[acp]. (3R)-3-Hydroxypalmitoyl-[acyl-carrier protein] <=> trans-Hexadec-2-enoyl-[acp] + H2O (R04544, EC 4.2.1.59). Catalysed by 3-hydroxyacyl-[acyl-carrier-protein] dehydratase: fabZ, DSM07_03905.
28) trans-Hexadec-2-enoyl-[acp] <=> Hexadecanoyl-[acp]. Hexadecanoyl-[acp] + NAD+ <=> trans-Hexadec-2-enoyl-[acp] + NADH + H+ (R04969, EC 1.3.1.9). Catalysed by enoyl-[acyl-carrier protein] reductase / trans-2-enoyl-CoA reductase (NAD+): DSM07_08225; enoyl-[acyl-carrier protein] reductase II: DSM07_03885.

Fatty acid biosynthesis, initiation (module M00082, complete in this genome):
1) Acetyl-CoA <=> Malonyl-CoA. ATP + Acetyl-CoA + HCO3- <=> ADP + Orthophosphate + Malonyl-CoA (R00742, EC 6.4.1.2). Catalysed by acetyl-CoA carboxylase, biotin carboxylase subunit: DSM07_00465, accC (DSM07_03855); acetyl-CoA carboxylase carboxyl transferase subunit alpha: DSM07_03845; acetyl-CoA carboxylase carboxyl transferase subunit beta: DSM07_03850; acetyl-CoA carboxylase biotin carboxyl carrier protein: DSM07_00460, accB (DSM07_03865).
2) Malonyl-CoA => Malonyl-[acyl-carrier protein]. Malonyl-CoA + Acyl-carrier protein <=> CoA + Malonyl-[acyl-carrier protein] (R01626, EC 2.3.1.39). Catalysed by [acyl-carrier-protein] S-malonyltransferase: fabD (DSM07_03880).
3) From the substrate of step 1: Acetyl-CoA => Acetyl-[acyl-carrier protein]. Reaction R01624. No gene is listed for this step.
4) Acetyl-[acyl-carrier protein] + Malonyl-[acyl-carrier protein] => Acetoacetyl-[acp]. Reaction R04355 (fabF), as in step 1 of module M00083.
* Alternative to steps 3-4: Acetyl-CoA + Malonyl-[acyl-carrier protein] => Acetoacetyl-[acp]. Acetyl-CoA + Malonyl-[acyl-carrier protein] <=> Acetoacetyl-[acp] + CoA + CO2 (R10707, EC 2.3.1.180). Catalysed by 3-oxoacyl-[acyl-carrier-protein] synthase III: DSM07_03895.

Further reactions:
* Acyl-[acyl-carrier protein] + Malonyl-[acyl-carrier protein] => 3-Oxoacyl-[acyl-carrier protein]. Acyl-[acyl-carrier protein] + Malonyl-[acyl-carrier protein] <=> 3-Oxoacyl-[acyl-carrier protein] + CO2 + Acyl-carrier protein (R02768, EC 2.3.1.179). Catalysed by 3-oxoacyl-[acyl-carrier-protein] synthase II: fabF.
* 3-Oxoacyl-[acyl-carrier protein] <=> (3R)-3-Hydroxyacyl-[acyl-carrier protein]. (3R)-3-Hydroxyacyl-[acyl-carrier protein] + NADP+ <=> 3-Oxoacyl-[acyl-carrier protein] + NADPH + H+ (R02767, EC 1.1.1.100). Catalysed by 3-oxoacyl-[acyl-carrier protein] reductase: DSM07_03875, DSM07_04955.
* (3R)-3-Hydroxyacyl-[acyl-carrier protein] <=> trans-2,3-Dehydroacyl-[acyl-carrier protein]. (3R)-3-Hydroxyacyl-[acyl-carrier protein] <=> trans-2,3-Dehydroacyl-[acyl-carrier protein] + H2O (R10208, EC 4.2.1.59). Catalysed by 3-hydroxyacyl-[acyl-carrier-protein] dehydratase: fabZ, DSM07_03905.
* trans-2,3-Dehydroacyl-[acyl-carrier protein] <=> Acyl-[acyl-carrier protein]. Acyl-[acyl-carrier protein] + NAD+ <=> trans-2,3-Dehydroacyl-[acyl-carrier protein] + NADH + H+ (R01403, EC 1.3.1.9). Catalysed by enoyl-[acyl-carrier protein] reductase / trans-2-enoyl-CoA reductase (NAD+): DSM07_08225; enoyl-[acyl-carrier protein] reductase II: DSM07_03885.
* Hexadecanoyl-[acp] + Malonyl-[acyl-carrier protein] => 3-Oxostearoyl-[acp]. Hexadecanoyl-[acp] + Malonyl-[acyl-carrier protein] <=> 3-Oxostearoyl-[acp] + Acyl-carrier protein + CO2 (R07762, EC 2.3.1.179). Catalysed by 3-oxoacyl-[acyl-carrier-protein] synthase II: fabF.
* 3-Oxostearoyl-[acp] <=> (3R)-3-Hydroxyoctadecanoyl-[acyl-carrier protein]. 3-Oxostearoyl-[acp] + NADPH + H+ <=> (3R)-3-Hydroxyoctadecanoyl-[acyl-carrier protein] + NADP+ (R07763, EC 1.1.1.100). Catalysed by 3-oxoacyl-[acyl-carrier protein] reductase: DSM07_03875, DSM07_04955.
* (3R)-3-Hydroxyoctadecanoyl-[acyl-carrier protein] <=> (2E)-Octadecenoyl-[acp]. (3R)-3-Hydroxyoctadecanoyl-[acyl-carrier protein] <=> (2E)-Octadecenoyl-[acp] + H2O (R07764, EC 2.3.1.-, 4.2.1.-). Catalysed by 3-hydroxyacyl-[acyl-carrier-protein] dehydratase: fabZ, DSM07_03905.
* (2E)-Octadecenoyl-[acp] <=> Octadecanoyl-[acyl-carrier protein]. (2E)-Octadecenoyl-[acp] + NADH + H+ <=> Octadecanoyl-[acyl-carrier protein] + NAD+ (R07765, EC 1.3.1.9). Catalysed by enoyl-[acyl-carrier protein] reductase II: DSM07_03885.

Other genes on the map:
* DSM07_03890: acyl carrier protein [K02078]
* acpP (DSM07_07770): acyl carrier protein [K02078]

Modules complete in this genome:
* Fatty acid biosynthesis, initiation (M00082)
* Fatty acid biosynthesis, elongation (M00083)
